Photosynthesis > photophosphorylation > photosystem II > repair and reassembly cycle > protease (FtsH2/8)
Marchantia polymorpha, MapMan bin assignment (PLAZA 5.0)

Identifier: 1.1.1.4.2
Parent bin: Photosynthesis > photophosphorylation > photosystem II > repair and reassembly cycle

Genes assigned to this bin (1):
- Mapoly0169s0024
